MapMan bin: Protein biosynthesis > ribosome biogenesis > large ribosomal subunit (LSU) > LSU processome > pre-60S ribosomal subunit nuclear assembly > PES-BOP1-WDR12 (PeBoW) complex > component BOP1
Species: Asparagus officinalis
Database: MapMan bin assignment (PLAZA 5.0)
Identifier: 17.1.2.2.1.10.2
Parent bin: Protein biosynthesis > ribosome biogenesis > large ribosomal subunit (LSU) > LSU processome > pre-60S ribosomal subunit nuclear assembly > PES-BOP1-WDR12 (PeBoW) complex

Genes assigned to this bin (3):
- evm.TU.AsparagusV1_03.229.V1.1
- evm.TU.AsparagusV1_10.1955.V1.1
- evm.TU.AsparagusV1_10.1956.V1.1
